Menaquinone biosynthesis in Branchiostoma lanceolatum

Class: Quinol/quinone metabolism. Proteins placed by automatic annotation (unreviewed entries).

Member: 4-hydroxybenzoate polyprenyltransferase (EC 2.5.1.39). Genes: UBIAD1 (BLAG_LOCUS4537, A0A8J9VJN7)
  menadiol + (2E,6E,10E)-geranylgeranyl diphosphate = menaquinol-4 + diphosphate [RHEA:74083]
  all-trans-decaprenyl diphosphate + 4-hydroxybenzoate = 4-hydroxy-3-(all-trans-decaprenyl)benzoate + diphosphate [RHEA:44564]
